Pathway: ABC transporters - Oceanihabitans sp. IOP_32
KEGG pathway oci02010
Organism: Oceanihabitans sp. IOP_32 (Prokaryotes > Bacteria > Bacteroidota > Oceanihabitans)
Genes are placed on KEGG's reference pathway by orthology. The organism may not use every step.
Only part of this genome's gene assignments is listed here.
Class: Environmental Information Processing > Membrane transport

Interactions and regulation (reference wiring, genes placed by orthology)
- Key: -> activation, -| inhibition, => induced expression, =| repressed expression, --- binding, -+- dissociation, ..> indirect effect, -/- lost interaction, ... state change.
- Fe3+ is linked to FEZ18_06615 [afuC] (relation type not given)
- Lipopolysaccharide is linked to lptB (relation type not given)
- Betaine/Choline/L-Proline is linked to FEZ18_00280 [proV] (relation type not given)
- Phospholipid is linked to FEZ18_02210 [mlaF]/FEZ18_02770 [mlaF] (relation type not given)
- Zinc cation/Manganese/Fe2+ is linked to FEZ18_05710 [troB] (relation type not given)

Genes
- FEZ18_00280: glycine betaine/L-proline ABC transporter ATP-binding protein [K02000; EC 7.6.2.9]
- FEZ18_06615: ABC transporter ATP-binding protein [K02010; EC 7.2.2.7]
- FEZ18_02210: ATP-binding cassette domain-containing protein [K02065]
- FEZ18_02770: ATP-binding cassette domain-containing protein [K02065]
- lptB (FEZ18_12805): LPS export ABC transporter ATP-binding protein [K06861; EC 7.5.2.5]
- FEZ18_02590: ABC transporter ATP-binding protein [K11085; EC 7.5.2.6]
- FEZ18_05710: metal ABC transporter ATP-binding protein [K11710; EC 7.2.2.5]
